# DNA damage response > photoreactivation > 6-4-type photolyase (UVR3)

Organism: Vanilla planifolia
Source: MapMan bin assignment (PLAZA 5.0)

Genes assigned to this bin (1):
- HPP92_008657

Identifier: 14.9.1
Parent bin: DNA damage response > photoreactivation
